A KEGG organism pathway
Organism: Luteolibacter ambystomatis (Prokaryotes > Bacteria > Verrucomicrobiota > Luteolibacter)
Projected from a reference pathway through KEGG orthologs, so not all of it need apply to this organism.

Reactions
- 4-Aminobutanoate <=> Succinate semialdehyde. 4-Aminobutanoate + 2-Oxoglutarate <=> Succinate semialdehyde + L-Glutamate (R01648, EC 2.6.1.19). Catalysed by 4-aminobutyrate aminotransferase: KBB96_14940.
- L-Glutamate <=> Ammonia + 2-Oxoglutarate. L-Glutamate + NAD+ + H2O <=> 2-Oxoglutarate + Ammonia + NADH + H+ (R00243, EC 1.4.1.3). Catalysed by glutamate dehydrogenase (NAD(P)+): KBB96_16505.
- L-Glutamate <=> Ammonia + 2-Oxoglutarate. L-Glutamate + NADP+ + H2O <=> 2-Oxoglutarate + Ammonia + NADPH + H+ (R00248, EC 1.4.1.13, 1.4.1.3). Catalysed by glutamate dehydrogenase (NAD(P)+): KBB96_16505; glutamate synthase (NADPH) large chain: gltB (KBB96_08710).
- L-Glutamine + 2-Oxoglutarate => L-Glutamate. 2 L-Glutamate + NADP+ <=> L-Glutamine + 2-Oxoglutarate + NADPH + H+ (R00114, EC 1.4.1.13). Catalysed by glutamate synthase (NADPH) large chain: gltB.
- L-Glutamate => L-Glutamine. ATP + L-Glutamate + Ammonia <=> ADP + Orthophosphate + L-Glutamine (R00253, EC 6.3.1.2). Catalysed by glutamine synthetase: KBB96_12980.
- L-Glutamine => Ammonia + L-Glutamate. L-Glutamine + H2O <=> L-Glutamate + Ammonia (R00256, EC 6.3.5.5). Catalysed by carbamoyl-phosphate synthase large subunit: carB (KBB96_17470); carbamoyl-phosphate synthase small subunit: carA (KBB96_06780).
- L-Glutamine => Carbamoyl phosphate. 2 ATP + L-Glutamine + HCO3- + H2O <=> 2 ADP + Orthophosphate + L-Glutamate + Carbamoyl phosphate (R00575, EC 6.3.5.5). Catalysed by carbamoyl-phosphate synthase large subunit: carB; carbamoyl-phosphate synthase small subunit: carA.
- L-Glutamine => D-Glucosamine 6-phosphate. L-Glutamine + D-Fructose 6-phosphate <=> L-Glutamate + D-Glucosamine 6-phosphate (R00768, EC 2.6.1.16). Catalysed by glutamine---fructose-6-phosphate transaminase (isomerizing): glmS (KBB96_00140).
- L-Glutamine => 5-Phosphoribosylamine. 5-Phosphoribosylamine + Diphosphate + L-Glutamate <=> L-Glutamine + 5-Phospho-alpha-D-ribose 1-diphosphate + H2O (R01072, EC 2.4.2.14). Catalysed by amidophosphoribosyltransferase: KBB96_02895.
- (S)-1-Pyrroline-5-carboxylate <=> L-Glutamate. (S)-1-Pyrroline-5-carboxylate + NAD+ + 2 H2O <=> L-Glutamate + NADH + H+ (R00707, EC 1.2.1.88). Catalysed by RHH-type transcriptional regulator, proline utilization regulon repressor / proline dehydrogenase / delta 1-pyrroline-5-carboxylate dehydrogenase: KBB96_06275.
- (S)-1-Pyrroline-5-carboxylate <=> L-Glutamate. (S)-1-Pyrroline-5-carboxylate + NADP+ + 2 H2O <=> L-Glutamate + NADPH + H+ (R00708, EC 1.2.1.88). Catalysed by RHH-type transcriptional regulator, proline utilization regulon repressor / proline dehydrogenase / delta 1-pyrroline-5-carboxylate dehydrogenase: KBB96_06275.
- Pyruvate => L-Alanine. L-Alanine + NAD+ + H2O <=> Pyruvate + Ammonia + NADH + H+ (R00396, EC 1.4.1.1). Catalysed by alanine dehydrogenase: ald (KBB96_15545).
- L-Aspartate <=> Oxaloacetate. L-Aspartate + 2-Oxoglutarate <=> Oxaloacetate + L-Glutamate (R00355, EC 2.6.1.1). Catalysed by aspartate aminotransferase: KBB96_13115.
- L-Aspartate => Oxaloacetate. L-Aspartate + H2O + Oxygen <=> Oxaloacetate + Ammonia + Hydrogen peroxide (R00357, EC 1.4.3.16). Catalysed by L-aspartate oxidase: nadB (KBB96_01880).
- L-Asparagine => L-Aspartate. L-Asparagine + H2O <=> L-Aspartate + Ammonia (R00485, EC 3.5.1.1). Catalysed by L-asparaginase: KBB96_17405.
- L-Aspartate => N6-(1,2-Dicarboxyethyl)-AMP. GTP + IMP + L-Aspartate <=> GDP + Orthophosphate + N6-(1,2-Dicarboxyethyl)-AMP (R01135, EC 6.3.4.4). Catalysed by adenylosuccinate synthase: KBB96_06785.
- N6-(1,2-Dicarboxyethyl)-AMP => Fumarate. N6-(1,2-Dicarboxyethyl)-AMP <=> Fumarate + AMP (R01083, EC 4.3.2.2). Catalysed by adenylosuccinate lyase: KBB96_20345.
- L-Aspartate => N-Carbamoyl-L-aspartate. Carbamoyl phosphate + L-Aspartate <=> Orthophosphate + N-Carbamoyl-L-aspartate (R01397, EC 2.1.3.2). Catalysed by aspartate carbamoyltransferase catalytic subunit: KBB96_11535.
- L-Aspartate => N-(L-Arginino)succinate. ATP + L-Citrulline + L-Aspartate <=> AMP + Diphosphate + N-(L-Arginino)succinate (R01954, EC 6.3.4.5). Catalysed by argininosuccinate synthase: KBB96_20770.
- N-(L-Arginino)succinate => Fumarate. N-(L-Arginino)succinate <=> Fumarate + L-Arginine (R01086, EC 4.3.2.1). Catalysed by argininosuccinate lyase: argH (KBB96_18450).

The pathway described above: Alanine, aspartate and glutamate metabolism - Luteolibacter ambystomatis
KEGG pathway lamb00250
Class: Metabolism > Amino acid metabolism
